# External stimuli response > light > red/far red light > phytochrome-mediated agravitropism

Organism: Panicum hallii
Source: MapMan bin assignment (PLAZA 5.0)

External stimuli response > light > red/far red light > phytochrome-mediated agravitropism > regulator (GIL1) (1):
- Pahal.9G026700

Identifier: 26.1.1.8
Parent bin: External stimuli response > light > red/far red light
Child terms with annotated genes: External stimuli response > light > red/far red light > phytochrome-mediated agravitropism > regulator (GIL1) (1)
